# Vesicle trafficking > anterograde trafficking > protein storage vacuole trafficking machinery > regulatory protein *(COV1)

Organism: Solanum tuberosum
Source: MapMan bin assignment (Mercator4 v7, UniTato)

Genes assigned to this bin (5):
Soltu.DM.02G025290, Soltu.DM.04G027380, Soltu.DM.12G025010, Soltu.DM.04G027430, Soltu.DM.04G024120

Identifier: 22.1.4.2
Parent bin: Vesicle trafficking > anterograde trafficking > protein storage vacuole trafficking machinery
